Pantothenate/CoA biosynthesis in Cruoricaptor ignavus M1214

Genome GCF_014961145.1 (Bacteroidota); 6 of 13 orthologous groups present.

- PanB, Ketopantoate hydroxymethyltransferase (COG0413; EC 2.1.2.11): IMZ16_RS05740 (WP_193439241.1, 271 aa)
  (6R)-5,10-methylene-5,6,7,8-tetrahydrofolate + 3-methyl-2-oxobutanoate + H2O = 2-dehydropantoate + (6S)-5,6,7,8-tetrahydrofolate
- PanD, Aspartate 1-decarboxylase (COG0853; EC 4.1.1.11): IMZ16_RS08935 (WP_073179786.1, 116 aa)
  L-aspartate + H(+) = beta-alanine + CO2
- PanC, Pantothenate synthetase (pantoate--beta-alanine ligase, AMP-forming) (COG0414; EC 6.3.2.1): IMZ16_RS08440 (WP_193439674.1, 282 aa)
  (R)-pantoate + beta-alanine + ATP = (R)-pantothenate + AMP + diphosphate + H(+)
- CoaBC, Phosphopantothenoylcysteine synthetase (COG0452; EC 4.1.1.36;EC 6.3.2.5): IMZ16_RS07070 (WP_193440824.1, 399 aa)
  N-[(R)-4-phosphopantothenoyl]-L-cysteine + H(+) = (R)-4'-phosphopantetheine + CO2; (R)-4'-phosphopantothenate + L-cysteine + CTP = N-[(R)-4-phosphopantothenoyl]-L-cysteine + CMP + diphosphate + H(+)
- CoaD, Phosphopantetheine adenylyltransferase (COG0669; EC 2.7.7.3): IMZ16_RS04295 (WP_073177303.1, 152 aa)
  (R)-4'-phosphopantetheine + ATP + H(+) = 3'-dephospho-CoA + diphosphate
- CoaE, Dephospho-CoA kinase (COG0237; EC 2.7.1.24): IMZ16_RS04830 (WP_193440710.1, 209 aa)
  3'-dephospho-CoA + ATP = ADP + CoA + H(+)
Not found in this genome: PanE (COG1893), GadA (COG0076), aPPS (COG1701), CoaA (COG1072), PanK (COG5146), PoK (COG1829), CAB4 (COG1019)
